D-alanine biosynthesis in Deinococcus reticulitermitis

Class: Amino-acid biosynthesis. Proteins placed by automatic annotation (unreviewed entries).

Sub-pathway: D-alanine from L-alanine
Step 1 of 1: alanine racemase (EC 5.1.1.1). Genes: SAMN04488058_10334 (A0A1H6VFV7)
  L-alanine = D-alanine [RHEA:20249]
